Sulfur metabolism in Clostridium ljungdahlii (strain ATCC 55383 / DSM 13528 / PETC)
Subsystem of Path2Models BMID000000141971, a genome-scale metabolic model of Clostridium ljungdahlii (strain ATCC 55383 / DSM 13528 / PETC). It holds 8 reactions and 17 genes.
The model assigns no subsystems; reactions are grouped by the KEGG pathway of their KEGG reaction, so a group may be only a fragment of its pathway. Arrows are two-way because the pipeline did not curate directions.

1. O3-acetyl-L-serine:hydrogen-sulfide 2-amino-2-carboxyethyltransferase (MNXR30965_i), EC 2.5.1.47, 2.5.1.49, 2.5.1.65, 4.2.99.8
   acetate + L-cysteine zwitterion <=> O-acetyl-L-serine zwitterion + hydrogen sulfide  (intracellular)
   Genes: CLJU_c24370 or CLJU_c39310 or MetaCyc_GHMO_827_MONOMER or MetaCyc_GHMO_2436_MONOMER or MetaCyc_GHMO_3930_MONOMER
   KEGG R00897

2. acetyl-CoA:L-serine O-acetyltransferase (MNXR4808_i), EC 2.3.1.30
   CoA + O-acetyl-L-serine zwitterion <=> acetyl-CoA(4-) + L-serine  (intracellular)
   Genes: CLJU_c39300 or MetaCyc_GHMO_3929_MONOMER
   KEGG R00586

3. hydrogen-sulfide:NADP+ oxidoreductase (MNXR32737_i), EC 1.8.1.2, 1.8.2.2
   3 H2O + 3 NADP(+) + hydrogen sulfide <=> 3 H(+) + 3 NADPH + HSO(3)(-)  (intracellular)
   Genes: MetaCyc_GHMO_2374_MONOMER or MetaCyc_GHMO_2375_MONOMER or MetaCyc_GHMO_2376_MONOMER or MetaCyc_GHMO_2546_MONOMER or MetaCyc_GHMO_2547_MONOMER or MetaCyc_GHMO_3791_MONOMER
   KEGG R00858

4. adenosine 3',5'-bisphosphate,sulfite:oxidized-thioredoxin oxidoreductase (3'-phosphoadenosine-5'-phosphosulfate -forming) (MNXR4102_i), EC 1.8.4.8
   H(+) + thioredoxin disulfide + adenosine 3',5'-bisphosphate + HSO(3)(-) <=> thioredoxin + 3'-phosphoadenosine-5'-phosphosulfate  (intracellular)
   KEGG R02021

5. ATP:adenylylsulfate 3'-phosphotransferase (MNXR513_i), EC 2.7.1.25
   H(+) + 3'-phosphoadenosine-5'-phosphosulfate + ADP <=> adenosine 5'-phosphosulfate + ATP  (intracellular)
   Genes: MetaCyc_GHMO_748_MONOMER
   KEGG R00509

6. ATP:sulfate adenylyltransferase (MNXR4764_i), EC 2.7.7.4
   H(+) + ATP + sulfate <=> diphosphate(3-) + adenosine 5'-phosphosulfate  (intracellular)
   Genes: MetaCyc_GHMO_748_MONOMER or MetaCyc_GHMO_2769_MONOMER
   KEGG R00529

7. L-homocysteine hydrogen-sulfide-lyase (deaminating; 2-oxobutanoate-forming) (MNXR33271_i), EC 4.4.1.2
   H(+) + NH4(+) + 2-oxobutanoate + hydrogen sulfide <=> homocysteine zwitterion + H2O  (intracellular)
   Genes: MetaCyc_GHMO_1211_MONOMER
   KEGG R01283

8. Succinyl-CoA:L-homoserine O-succinyltransferase (MNXR3051_i), EC 2.3.1.46
   CoA + O-succinyl-L-homoserinate(1-) <=> L-homoserine zwitterion + succinyl-CoA(5-)  (intracellular)
   Genes: CLJU_c24330
   KEGG R01777

Genes: CLJU_c24370, CLJU_c39310, MetaCyc_GHMO_827_MONOMER, MetaCyc_GHMO_2436_MONOMER, MetaCyc_GHMO_3930_MONOMER, CLJU_c39300, MetaCyc_GHMO_3929_MONOMER, CLJU_c24330, MetaCyc_GHMO_748_MONOMER, MetaCyc_GHMO_2769_MONOMER, MetaCyc_GHMO_2374_MONOMER, MetaCyc_GHMO_2375_MONOMER, MetaCyc_GHMO_2376_MONOMER, MetaCyc_GHMO_2546_MONOMER, MetaCyc_GHMO_2547_MONOMER, MetaCyc_GHMO_3791_MONOMER, MetaCyc_GHMO_1211_MONOMER